Pentose phosphate pathway in Puniceibacterium antarcticum

Class: Carbohydrate degradation. Proteins placed by automatic annotation (unreviewed entries).

Sub-pathway: D-ribose 5-phosphate from D-ribulose 5-phosphate (non-oxidative stage)
Step 1 of 1: ribose-5-phosphate isomerase (EC 5.3.1.6). Genes: rpiA (P775_00600, A0A2G8RLN5)
  aldehydo-D-ribose 5-phosphate = D-ribulose 5-phosphate [RHEA:14657]

Sub-pathway: D-glyceraldehyde 3-phosphate and beta-D-fructose 6-phosphate from D-ribose 5-phosphate and D-xylulose 5-phosphate (non-oxidative stage)
Step 2 of 3: transaldolase (EC 2.2.1.2). Genes: tal (P775_17615, A0A2G8RBF5)
  D-sedoheptulose 7-phosphate + D-glyceraldehyde 3-phosphate = D-erythrose 4-phosphate + beta-D-fructose 6-phosphate [RHEA:17053]

Sub-pathway: D-ribulose 5-phosphate from D-glucose 6-phosphate (oxidative stage)
Step 1 of 3: glucose-6-phosphate dehydrogenase (NADP(+)) (EC 1.1.1.49); glucose-6-phosphate dehydrogenase [NAD(P)(+)] (EC 1.1.1.363). Genes: zwf (P775_14475, A0A2G8RCM8)
  D-glucose 6-phosphate + NADP(+) = 6-phospho-D-glucono-1,5-lactone + NADPH + H(+) [RHEA:15841]
Step 2 of 3: 6-phosphogluconolactonase (EC 3.1.1.31). Genes: pgl (P775_14480, A0A2G8RE16)
  6-phospho-D-glucono-1,5-lactone + H2O = 6-phospho-D-gluconate + H(+) [RHEA:12556]
Step 3 of 3: phosphogluconate dehydrogenase (NADP(+)-dependent, decarboxylating) (EC 1.1.1.44). Genes: P775_14045 (A0A2G8RDP1)
  6-phospho-D-gluconate + NADP(+) = D-ribulose 5-phosphate + CO2 + NADPH [RHEA:10116]
